# Selenocompound metabolism - Mariniflexile litorale
KEGG pathway mlil00450
Organism: Mariniflexile litorale (Prokaryotes > Bacteria > Bacteroidota > Mariniflexile)
The steps and any description are KEGG's general ones. This genome's genes are matched to them by orthology.
Only part of this genome's gene assignments is listed here.
Class: Metabolism > Metabolism of other amino acids

[Reactions]
  L-Selenocysteine => L-Alanine + Hydrogen selenide. L-Selenocysteine + Reduced acceptor <=> Hydrogen selenide + L-Alanine + Acceptor (R03599, EC 4.4.1.16). Catalysed by cysteine desulfurase / selenocysteine lyase: QLS71_005725.
  Selenate => Adenylyl selenate. ATP + Selenate <=> Diphosphate + Adenylyl selenate (R04929, EC 2.7.7.4). Catalysed by sulfate adenylyltransferase subunit 1: QLS71_002685, QLS71_004540; sulfate adenylyltransferase subunit 2: cysD (QLS71_002690), cysD (QLS71_004545).
  Selenohomocysteine => L-Selenomethionine. Selenohomocysteine + 5-Methyltetrahydropteroyltri-L-glutamate <=> L-Selenomethionine + Tetrahydropteroyltri-L-glutamate (R09365, EC 2.1.1.13, 2.1.1.14). Catalysed by 5-methyltetrahydrofolate--homocysteine methyltransferase: metH (QLS71_004500), QLS71_004505; 5-methyltetrahydropteroyltriglutamate--homocysteine methyltransferase: metE (QLS71_017700).
  L-Selenomethionine => Methaneselenol. L-Selenomethionine + H2O <=> Methaneselenol + Ammonia + 2-Oxobutanoate (R04770, EC 4.4.1.11). Catalysed by methionine-gamma-lyase: QLS71_017140.
  L-Selenomethionine => Selenomethionyl-tRNA(Met). ATP + L-Selenomethionine + tRNA(Met) <=> AMP + Diphosphate + Selenomethionyl-tRNA(Met) (R04773, EC 6.1.1.10). Catalysed by methionyl-tRNA synthetase: metG (QLS71_006105).
  Selenite => Hydrogen selenide. Hydrogen selenide + 3 NADP+ + 3 H2O <=> Selenite + 3 NADPH + 5 H+ (R03596, EC 1.8.1.9). Catalysed by thioredoxin reductase (NADPH): trxB (QLS71_002775), QLS71_004520.
  Methylselenic acid => Methaneselenol. 2 NADPH + 2 H+ + Methylselenic acid <=> 2 NADP+ + 2 H2O + Methaneselenol (R09372, EC 1.8.1.9). Catalysed by thioredoxin reductase (NADPH): trxB, QLS71_004520.
